Haecon_GEMv03 (haecon-GEM): Beta oxidation of poly-unsaturated fatty acids (mitochondrial)
Organism: Haemonchus contortus
18 reactions and 6 genes.

reaction | equation | compartment | EC | gene rule | PMID
MAR01174 | 3-oxo-10(R)-hydroxy-octadeca-(6E,8E,12Z)-trienoate + CoA -> 8(R)-hydroxy-hexadeca-(4E,6E,10Z)-trienoate + acetyl-CoA | mitochondria | 2.3.1.16, 1.1.1.211 | V3C99_000507 and V3C99_002456 and V3C99_005832 | 11356170
MAR01175 | 8(R)-hydroxy-hexadeca-(4E,6E,10Z)-trienoate + O2 -> 8(R)-hydroxy-hexadeca-(2E,4E,6E,10Z)-tetraenoate + H2O2 | mitochondria | 1.3.3.6 | V3C99_004769 | 11356170
MAR01221 | 3-oxo-8(S)-hydroxy-hexadeca-(6E,10Z)-dienoate + CoA <-> 6(S)-hydroxy-tetradeca-(4E,8Z)-dienoate + acetyl-CoA | mitochondria | 2.3.1.16, 1.1.1.211 | V3C99_000507 and V3C99_002456 and V3C99_005832 | 11356170
MAR01223 | 6(S)-hydroxy-tetradeca-(4E,8Z)-dienoate + O2 -> 6(S)-hydroxy-tetradeca-(2E,4E,8Z)-trienoate + H2O2 | mitochondria | 1.3.3.6 | V3C99_004769 | 11356170
MAR01177 | 8(R)-hydroxy-hexadeca-(2E,6E,10Z)-trienoate + H2O -> 3(S),8(R)-dihydroxy-(6E,10Z)-hexadecadienoate | mitochondria | 4.2.1.17 | V3C99_005832 | 11356170
MAR01178 | 3(S),8(R)-dihydroxy-(6E,10Z)-hexadecadienoate + NAD+ -> 3-oxo-8(R)-hydroxy-hexadeca-(6E,10Z)-dienoate + H+ + NADH | mitochondria | 1.1.1.35, 1.1.1.211 | V3C99_005832 and V3C99_009075 and V3C99_018939 | 11356170
MAR01179 | 3-oxo-8(R)-hydroxy-hexadeca-(6E,10Z)-dienoate + CoA -> 6(R)-hydroxy-tetradeca-(4E,8Z)-dienoate + acetyl-CoA | mitochondria | 2.3.1.16, 1.1.1.211 | V3C99_000507 and V3C99_002456 and V3C99_005832 | 11356170
MAR01180 | 6(R)-hydroxy-tetradeca-(4E,8Z)-dienoate + O2 -> 6(R)-hydroxy-tetradeca-(2E,4E,8Z)-trienoate + H2O2 | mitochondria | 1.3.3.6 | V3C99_004769 | 11356170
MAR01182 | 6(R)-hydroxy-tetradeca-(2E,8Z)-dienoate + H2O -> 3(S),6(R)-dihydroxy-tetradec-(8Z)-enoate | mitochondria | 4.2.1.17 | V3C99_005832 | 11356170
MAR01183 | 3(S),6(R)-dihydroxy-tetradec-(8Z)-enoate + NAD+ -> 3-oxo-6(R)-hydroxy-tetradec-8-cis-enoate + H+ + NADH | mitochondria | 1.1.1.35, 1.1.1.211 | V3C99_005832 and V3C99_009075 and V3C99_018939 | 11356170
MAR01184 | 3-oxo-6(R)-hydroxy-tetradec-8-cis-enoate + CoA -> 4(R)-hydroxy-dodec-(6Z)-enoate + acetyl-CoA | mitochondria | 2.3.1.16, 1.1.1.211 | V3C99_000507 and V3C99_002456 and V3C99_005832 | 11356170
MAR01216 | 3-oxo-10(S)-hydroxy-octadeca-(6E,8E,12Z)-trienoate + CoA -> 8(S)-hydroxy-hexadeca-(4E,6E,10Z)-trienoate + acetyl-CoA | mitochondria | 2.3.1.16, 1.1.1.211 | V3C99_000507 and V3C99_002456 and V3C99_005832 | 11356170
MAR01217 | 8(S)-hydroxy-hexadeca-(4E,6E,10Z)-trienoate + O2 -> 8(S)-hydroxy-hexadeca-(2E,4E,6E,10Z)-tetraenoate + H2O2 | mitochondria | 1.3.3.6 | V3C99_004769 | 11356170
MAR01219 | 3(S),8(S)-dihydroxy-(6E,10Z)-hexadecadienoate <-> 8(S)-hydroxy-hexadeca-(2E,6E,10Z)-trienoate + H2O | mitochondria | 4.2.1.17 | V3C99_005832 | 11356170
MAR01220 | 3(S),8(S)-dihydroxy-(6E,10Z)-hexadecadienoate + NAD+ <-> 3-oxo-8(S)-hydroxy-hexadeca-(6E,10Z)-dienoate + H+ + NADH | mitochondria | 1.1.1.35, 1.1.1.211 | V3C99_005832 and V3C99_009075 and V3C99_018939 | 11356170
MAR01224 | 6(S)-hydroxy-tetradeca-(2E,8Z)-dienoate + H2O -> 3(S),6(S)-dihydroxy-tetradec-(8Z)-enoate | mitochondria | 4.2.1.17 | V3C99_005832 | 11356170
MAR01225 | 3(S),6(S)-dihydroxy-tetradec-(8Z)-enoate + NAD+ -> 3-oxo-6(S)-hydroxy-tetradec-(8Z)-enoate + H+ + NADH | mitochondria | 1.1.1.35, 1.1.1.211 | V3C99_005832 and V3C99_009075 and V3C99_018939 | 11356170
MAR01226 | 3-oxo-6(S)-hydroxy-tetradec-(8Z)-enoate + CoA -> 4(S)-hydroxy-dodec-(6Z)-enoate + acetyl-CoA | mitochondria | 2.3.1.16, 1.1.1.211 | V3C99_000507 and V3C99_002456 and V3C99_005832 | 11356170

Genes: V3C99_000507, V3C99_002456, V3C99_005832, V3C99_004769, V3C99_009075, V3C99_018939